A KEGG organism pathway
Organism: Nocardia sputorum (Prokaryotes > Bacteria > Actinomycetota > Nocardia)
The steps and any description are KEGG's general ones. This genome's genes are matched to them by orthology.

[Interactions and regulation (reference wiring, genes placed by orthology)]
  ptsI activates IFM12276_23390 [ptsH] by phosphorylation.
  IFM12276_23390 [ptsH] activates IFM12276_23400 [fruA] by phosphorylation.
  IFM12276_23410 [fruK] is linked to beta-D-Fructose 1,6-bisphosphate (relation type not given).

[Genes]
  ptsI (IFM12276_23430): phosphoenolpyruvate-protein phosphotransferase [K08483; EC 2.7.3.9]
  IFM12276_23390: phosphocarrier protein HPr [K02784]
  IFM12276_23400: PTS lactose transporter subunit IIC [K02770; EC 2.7.1.202]
  IFM12276_23410: 1-phosphofructokinase [K00882; EC 2.7.1.56]

The pathway described above: Phosphotransferase system (PTS) - Nocardia sputorum
KEGG pathway nspu02060
Class: Environmental Information Processing > Membrane transport
